Target: CFAP54
Organism: Homo sapiens
Evidence: text mining, prediction, high-throughput screens or automatic expansion of pathway diagrams; not curated as such by hand
Identifier: Q96N23
Protein name: Cilia- and flagella-associated protein 54

Text-mined or predicted regulation:
1. Transcription factors without a cited paper, each regulates transcription of CFAP54: CTCF, FOS, FOXA1, GATA2, GATA3, STAT1, TAL1, TFAP2C [PAZAR, DoRothEA confidence D]; DUX4, FOXJ2, GTF2B, NCOA3, NFE2L1, SATB1, TEAD2, TERF1, TERF2 [ReMap, DoRothEA confidence D]